Organism: Sterrhoptilus dennistouni. Proteins placed by automatic annotation (unreviewed entries).

Sub-pathway: L-methionine from L-homocysteine (MetH route)
Step 1 of 1: methionine synthase (EC 2.1.1.13). Genes: Mtr_0 (STEDEN_R11868, A0A7K9S2R9)
  (6S)-5-methyl-5,6,7,8-tetrahydrofolate + L-homocysteine = (6S)-5,6,7,8-tetrahydrofolate + L-methionine [RHEA:11172]

Not placed at a step:
Other members. Genes: Bhmt (STEDEN_R08357, A0A7K9SCE9)

Pathway: L-methionine biosynthesis via de novo pathway (amino-acid biosynthesis) in Sterrhoptilus dennistouni.
